Coenzyme metabolism > iron-sulfur cluster assembly machinery > cytosolic CIA system > transfer phase > carrier protein (CIA2/AE7)
Zea mays, MapMan bin assignment (MapMan store resource 537)

Identifier: 7.11.3.2.2
Parent bin: Coenzyme metabolism > iron-sulfur cluster assembly machinery > cytosolic CIA system > transfer phase

Genes assigned to this bin (3):
- LOC100272296 (uncharacterized LOC100272296)
- LOC100272631 (Protein AE7-like 1)
- LOC100277042 (uncharacterized LOC100277042)
